Glyoxylate and dicarboxylate metabolism - Paracoccidioides brasiliensis
KEGG pathway pbn00630
Organism: Paracoccidioides brasiliensis (Eukaryotes > Fungi > Ascomycetes > Eurotiomycetes)
Genes are placed on KEGG's reference pathway by orthology. The organism may not use every step.
Class: Metabolism > Carbohydrate metabolism

Glyoxylate cycle (module M00012, complete in this genome)
1) Acetyl-CoA + Oxaloacetate <=> Citrate. Citrate + CoA <=> Acetyl-CoA + H2O + Oxaloacetate (R00351, EC 2.3.3.1). Catalysed by citrate synthase: PADG_08387.
2) Citrate <=> cis-Aconitate. Citrate <=> cis-Aconitate + H2O (R01325, EC 4.2.1.3). Catalysed by aconitate hydratase: PADG_11845.
3) cis-Aconitate <=> Isocitrate. Isocitrate <=> cis-Aconitate + H2O (R01900, EC 4.2.1.3). Catalysed by aconitate hydratase: PADG_11845.
4) Isocitrate => Glyoxylate. Isocitrate <=> Succinate + Glyoxylate (R00479, EC 4.1.3.1). Catalysed by isocitrate/methylisocitrate lyase: PADG_01483, PADG_04709.
5) Acetyl-CoA + Glyoxylate <=> (S)-Malate. (S)-Malate + CoA <=> Acetyl-CoA + H2O + Glyoxylate (R00472, EC 2.3.3.9). Catalysed by malate synthase: PADG_04702.
6) (S)-Malate <=> Oxaloacetate. (S)-Malate + NAD+ <=> Oxaloacetate + NADH + H+ (R00342, EC 1.1.1.37). Catalysed by malate dehydrogenase: PADG_08054, PADG_07210.

Photorespiration (module M00532, partly present)
1) D-Ribulose 1,5-bisphosphate => 2-Phosphoglycolate + 3-Phospho-D-glycerate. Reaction R03140. No gene is listed for this step.
2) 2-Phosphoglycolate => Glycolate. Reaction R01334. No gene is listed for this step.
3) Glycolate + Oxygen <=> Glyoxylate + Hydrogen peroxide (R00475, EC 1.1.3.15). Catalysed by (S)-2-hydroxy-acid oxidase: PADG_02810.
4) Hydrogen peroxide => Oxygen. 2 Hydrogen peroxide <=> Oxygen + 2 H2O (R00009, EC 1.11.1.6). Catalysed by catalase: PADG_04740, PADG_00225, PADG_00324.
5) From the product of step 3: Glyoxylate + L-Glutamate => 2-Oxoglutarate + Glycine. Glycine + 2-Oxoglutarate <=> Glyoxylate + L-Glutamate (R00372, EC 2.6.1.44). Catalysed by alanine-glyoxylate transaminase / serine-glyoxylate transaminase / serine-pyruvate transaminase: PADG_03020.
  Alternative to step 5: Glyoxylate => Glycine. L-Alanine + Glyoxylate <=> Pyruvate + Glycine (R00369, EC 2.6.1.44). Catalysed by alanine-glyoxylate transaminase / serine-glyoxylate transaminase / serine-pyruvate transaminase: PADG_03020.
6) Glycine => L-Serine. 5,10-Methylenetetrahydrofolate + Glycine + H2O <=> Tetrahydrofolate + L-Serine (R00945, EC 2.1.2.1). Catalysed by glycine hydroxymethyltransferase: PADG_05277, PADG_05111.
7) L-Serine + Glyoxylate <=> Hydroxypyruvate + Glycine (R00588, EC 2.6.1.45). Catalysed by alanine-glyoxylate transaminase / serine-glyoxylate transaminase / serine-pyruvate transaminase: PADG_03020.
8) Hydroxypyruvate => D-Glycerate. D-Glycerate + NAD+ <=> Hydroxypyruvate + NADH + H+ (R01388, EC 1.1.1.26). Catalysed by glyoxylate reductase: PADG_01779, PADG_06725.
9) D-Glycerate => 3-Phospho-D-glycerate. ATP + D-Glycerate <=> ADP + 3-Phospho-D-glycerate (R01514, EC 2.7.1.31). Catalysed by D-glycerate 3-kinase: PADG_08653.
10) From the product of step 7: Glycine => Ammonia. Glycine + Tetrahydrofolate + NAD+ <=> 5,10-Methylenetetrahydrofolate + Ammonia + CO2 + NADH + H+ (R01221, EC 1.4.1.27). Catalysed by glycine cleavage system P protein (glycine dehydrogenase): PADG_00210; dihydrolipoyl dehydrogenase: PADG_06494; glycine cleavage system T protein (aminomethyltransferase): PADG_02914; glycine cleavage system H protein: PADG_01963.

Further reactions
  Acetyl-CoA => Acetoacetyl-CoA. 2 Acetyl-CoA <=> CoA + Acetoacetyl-CoA (R00238, EC 2.3.1.9). Catalysed by acetyl-CoA C-acetyltransferase: PADG_06382, PADG_02751.
  Formate <=> CO2. Formate + NAD+ <=> H+ + CO2 + NADH (R00519, EC 1.17.1.9). Catalysed by formate dehydrogenase: PADG_06221.
  Oxalate => Oxalyl-CoA. ATP + Oxalate + CoA <=> AMP + Diphosphate + Oxalyl-CoA (R01558, EC 6.2.1.8). Catalysed by oxalate---CoA ligase: PADG_04495.
  Glycolate <=> Glyoxylate. Glycolate + NAD+ <=> Glyoxylate + NADH + H+ (R00717, EC 1.1.1.26). Catalysed by glyoxylate reductase: PADG_01779, PADG_06725.
  L-Glutamate => L-Glutamine. ATP + L-Glutamate + Ammonia <=> ADP + Orthophosphate + L-Glutamine (R00253, EC 6.3.1.2). Catalysed by glutamine synthetase: PADG_04686, PADG_01536.
  Acetate => Acetyl-CoA. ATP + Acetate + CoA <=> AMP + Diphosphate + Acetyl-CoA (R00235, EC 6.2.1.1). Catalysed by acetyl-CoA synthetase: PADG_01677.
  4-Hydroxy-2-oxoglutarate <=> Pyruvate + Glyoxylate (R00470, EC 4.1.3.16). Catalysed by 4-hydroxy-2-oxoglutarate aldolase: PADG_03024, PADG_03296.
  N-Formylderivatives => Formate. Formamide + H2O <=> Formate + Ammonia (R00524, EC 3.5.1.49). Catalysed by formamidase: PADG_06490.

Compounds on the reference map, across all species
Oxygen; CO2; Ammonia; Pyruvate; Acetyl-CoA; L-Glutamate; 2-Oxoglutarate; Hydrogen peroxide; Acetate; Oxaloacetate; Glycine; Succinate; Glyoxylate; Formate; L-Glutamine; L-Serine; Succinyl-CoA; Propanoyl-CoA; Glycerone phosphate; Butanoyl-CoA; (S)-Malate; Citrate; Glycolate; Hydroxypyruvate; 3-Phospho-D-glycerate; Oxalate; D-Glycerate; Glycolaldehyde; Isocitrate; Oxalyl-CoA; Acetoacetyl-CoA; cis-Aconitate; meso-Tartaric acid; 2-Phospho-D-glycerate; (S)-Methylmalonyl-CoA; Formyl-CoA; Crotonoyl-CoA; Pentanoyl-CoA; (R,R)-Tartaric acid; Dihydroxyfumarate; 2-Phosphoglycolate; 4-Hydroxy-2-oxoglutarate; 2-Hydroxy-3-oxopropanoate; D-Ribulose 1,5-bisphosphate; (R)-Methylmalonyl-CoA; Ethylene glycol; Mesaconate; 3-Ethylmalate; 3-Oxalomalate; 3-Propylmalate; Formyl phosphate; 2-Hydroxy-3-oxoadipate; 2-Hydroxy-3-oxosuccinate; trans-2,3-Epoxysuccinate; (R)-3-Hydroxybutanoyl-CoA; L-threo-3-Methylaspartate; L-Malyl-CoA; L-erythro-3-Methylmalyl-CoA; 2-Methylfumaryl-CoA; N-Formylderivatives; (2S)-Ethylmalonyl-CoA; (2S)-Methylsuccinyl-CoA; (2R)-Ethylmalonyl-CoA; D-Ribulose 1-phosphate

Modules complete in this genome
  Glyoxylate cycle (M00012)
  Glycine cleavage system (M00621)

Related pathways
  Glycolysis / Gluconeogenesis; Citrate cycle (TCA cycle); Pentose phosphate pathway; Ascorbate and aldarate metabolism; Fatty acid degradation; Purine metabolism; Alanine, aspartate and glutamate metabolism; Glycine, serine and threonine metabolism; Pyruvate metabolism; Carbon fixation by Calvin cycle; Vitamin B6 metabolism; Nitrogen metabolism
